MapMan bin: Phytohormone action > abscisic acid > perception and signalling
Species: Medicago truncatula
Database: MapMan bin assignment (PLAZA 5.0)
Identifier: 11.1.2
Parent bin: Phytohormone action > abscisic acid
Child terms with annotated genes: Phytohormone action > abscisic acid > perception and signalling > receptor activities (24); Phytohormone action > abscisic acid > perception and signalling > signal transducer (AIP2) (1); Phytohormone action > abscisic acid > perception and signalling > signal transducer (RHA2) (1); Phytohormone action > abscisic acid > perception and signalling > signal transducer (KEG) (2); Phytohormone action > abscisic acid > perception and signalling > signal transducer (SDIR1) (3); Phytohormone action > abscisic acid > perception and signalling > perception modulator (SOAR) (1)

Phytohormone action > abscisic acid > perception and signalling > receptor activities (24):
Medtr1g015110, Medtr1g016480, Medtr1g028380, Medtr1g031650, Medtr1g105360, Medtr2g011590, Medtr2g040500, Medtr2g087390, Medtr2g087430, Medtr2g087460, Medtr2g087470, Medtr3g067585, Medtr3g071740, Medtr3g090980, Medtr3g104710, Medtr4g014460, Medtr4g084280, Medtr5g005440, Medtr5g030500, Medtr5g083270, Medtr6g069470, Medtr7g070050, Medtr8g027805, Medtr8g107340

Phytohormone action > abscisic acid > perception and signalling > signal transducer (AIP2) (1):
Medtr1g014710

Phytohormone action > abscisic acid > perception and signalling > signal transducer (RHA2) (1):
Medtr1g109280

Phytohormone action > abscisic acid > perception and signalling > signal transducer (KEG) (2):
Medtr0137s0080, Medtr3g014090

Phytohormone action > abscisic acid > perception and signalling > signal transducer (SDIR1) (3):
Medtr3g067995, Medtr4g064550, Medtr4g064560

Phytohormone action > abscisic acid > perception and signalling > perception modulator (SOAR) (1):
Medtr1g011520
